Central Metabolism in Spirosoma montaniterrae DY10
Subsystem of EMBL GEMs Spirosoma montaniterrae DY10, a genome-scale metabolic model of Spirosoma montaniterrae DY10. It holds 3 reactions and 8 genes.
The model file names no subsystems; reactions are grouped by the subsystem or pathway that their identifiers have in BiGG, VMH, KEGG or MetaCyc, so a group may be only a fragment of its pathway.

- Menaquinone 8 [cytosol] + Succinate [cytosol] + 2 H+ [periplasm] -> Fumarate [cytosol] + 2 H+ [cytosol] + Menaquinol 8 [cytosol]. Fumarate reductase / succinate dehydrogenase (irreversible) (periplasmic, membrane potential dissipating), encoded by WP_077132737.1 and WP_077132738.1 and WP_077132739.1.
- FAD + Glycerol 3-phosphate -> Dihydroxyacetone phosphate + FADH2 in the cytosol. Glycerol-3-phosphate dehydrogenase (FAD) (EC 1.1.99.5), encoded by WP_077133416.1.
- Myo-Inositol + NAD+ -> H+ + NADH + 2-Inosose in the cytosol. Inositol 2-dehydrogenase (EC 1.1.1.18), encoded by WP_077130130.1 or WP_077130301.1 or WP_077130684.1 or WP_077132004.1.

Genes: WP_077132737.1, WP_077132738.1, WP_077132739.1, WP_077133416.1, WP_077130130.1, WP_077130301.1, WP_077130684.1, WP_077132004.1